RNA processing > RNA modification > tRNA methylation > tRNA guanosine-methyltransferase (TRM5)
Oryza sativa ssp. indica, MapMan bin assignment (PLAZA 5.0)

Identifier: 16.5.7.10
Parent bin: RNA processing > RNA modification > tRNA methylation

Genes assigned to this bin (2):
- OsR498G0101029700.01
- OsR498G0204269600.01
